Nitrogen metabolism in Microdochium bolleyi

Class: Energy metabolism. Proteins placed by automatic annotation (unreviewed entries).

Member: glutamate synthase (NADH) (EC 1.4.1.14). Genes: Micbo1qcDRAFT_199735 (A0A136JIL6)
  2 L-glutamate + NAD(+) = L-glutamine + 2-oxoglutarate + NADH + H(+) [RHEA:13753]
